Lipopolysaccharide biosynthesis in Pseudomonas putida KT2440

Class: Bacterial outer membrane biogenesis. Proteins placed by automatic annotation (unreviewed entries).

Member: Kdo2-lipid IVA acyltransferase (EC 2.3.1.241). Genes: htrB (PP_1735, Q88M40)
  an alpha-Kdo-(2->4)-alpha-Kdo-(2->6)-lipid IVA + a fatty acyl-[ACP] = an alpha-Kdo-(2->4)-alpha-Kdo-(2->6)-(acyl)-lipid IVA + holo-[ACP] [RHEA:69396]
